Aromatic Compounds Degradation, B Ketoadipate pathway in Haliea salexigens DSM 19537
Subsystem of EMBL GEMs Haliea salexigens DSM 19537, a genome-scale metabolic model of Haliea salexigens DSM 19537. It holds 7 reactions and 1 gene.
The model file names no subsystems; reactions are grouped by the subsystem or pathway that their identifiers have in BiGG, VMH, KEGG or MetaCyc, so a group may be only a fragment of its pathway.

1. Benzoate 1,2-dioxygenase, EC 1.14.12.10
   H+ + NADH + O2 + Benzoate -> NAD+ + Cis-1,2-Dihydroxycyclohexa-3,5-diene-1-carboxylate  (cytosol)

2. 1,2-dihydrodihydroxybenzoate dehydrogenase, EC 1.3.1.25
   NAD+ + Cis-1,2-Dihydroxycyclohexa-3,5-diene-1-carboxylate -> CO2 + NADH + Catechol  (cytosol)

3. Catechol 1,2-dioxygenase;, EC 1.13.11.1
   O2 + Catechol -> 2 H+ + Cis,cis-Muconate  (cytosol)

4. Muconate cycloisomerase, EC 5.5.1.1
   H+ + Cis,cis-Muconate <-> Mucolactone  (cytosol)

5. Mucolactone isomerase, EC 5.3.3.4
   Mucolactone <-> 5-Oxo-4,5-dihydrofuran-2-acetate  (cytosol)

6. 3-oxoadipate enol-lactone hydrolase, EC 3.1.1.24
   H2O + 5-Oxo-4,5-dihydrofuran-2-acetate -> H+ + 3-Oxoadipate  (cytosol)
   Genes: WP_027949132.1

7. 3-oxoadipate CoA-transferase, EC 2.8.3.6
   Succinyl-CoA + 3-Oxoadipate -> 3-Oxoadipyl-CoA + Succinate  (cytosol)